Biotin biosynthesis in Jatrophihabitans endophyticus

Class: Cofactor biosynthesis. Proteins placed by automatic annotation (unreviewed entries).

Sub-pathway: 7,8-diaminononanoate from 8-amino-7-oxononanoate (SAM route)
Step 1 of 1: adenosylmethionine--8-amino-7-oxononanoate transaminase (EC 2.6.1.62). Genes: bioA (SAMN05443575_3887, A0A1M5T247)
  (8S)-8-amino-7-oxononanoate + S-adenosyl-L-methionine = S-adenosyl-4-methylsulfanyl-2-oxobutanoate + (7R,8S)-7,8-diammoniononanoate [RHEA:16861]

Sub-pathway: biotin from 7,8-diaminononanoate
Step 1 of 2: dethiobiotin synthase (EC 6.3.3.3). Genes: bioD (SAMN05443575_3889, A0A1M5T2B9)
  (7R,8S)-7,8-diammoniononanoate + CO2 + ATP = (4R,5S)-dethiobiotin + ADP + phosphate + 3 H(+) [RHEA:15805]
Step 2 of 2: biotin synthase (EC 2.8.1.6). Genes: bioB (SAMN05443575_3568, A0A1M5RJ48)
  (4R,5S)-dethiobiotin + (sulfur carrier)-SH + 2 reduced [2Fe-2S]-[ferredoxin] + 2 S-adenosyl-L-methionine = (sulfur carrier)-H + biotin + 2 5'-deoxyadenosine + 2 L-methionine + 2 oxidized [2Fe-2S]-[ferredoxin] [RHEA:22060]
